Glyoxylate and dicarboxylate metabolism - Rhizobium leguminosarum bv. trifolii CB782
KEGG pathway rlu00630
Organism: Rhizobium leguminosarum bv. trifolii CB782 (Prokaryotes > Bacteria > Alphaproteobacteria > Rhizobium)
Genes are placed on KEGG's reference pathway by orthology. The organism may not use every step.
Class: Metabolism > Carbohydrate metabolism

Glyoxylate cycle (module M00012, complete in this genome):
Step 1: Acetyl-CoA + Oxaloacetate <=> Citrate. Citrate + CoA <=> Acetyl-CoA + H2O + Oxaloacetate (R00351, EC 2.3.3.1). Catalysed by citrate synthase: gltA (RLEG12_19460), RLEG12_20445, RLEG12_20450.
Step 2: Citrate <=> cis-Aconitate. Citrate <=> cis-Aconitate + H2O (R01325, EC 4.2.1.3). Catalysed by aconitate hydratase: RLEG12_30205.
Step 3: cis-Aconitate <=> Isocitrate. Isocitrate <=> cis-Aconitate + H2O (R01900, EC 4.2.1.3). Catalysed by aconitate hydratase: RLEG12_30205.
Step 4: Isocitrate => Glyoxylate. Isocitrate <=> Succinate + Glyoxylate (R00479, EC 4.1.3.1). Catalysed by isocitrate/methylisocitrate lyase: RLEG12_13235.
Step 5: Acetyl-CoA + Glyoxylate <=> (S)-Malate. (S)-Malate + CoA <=> Acetyl-CoA + H2O + Glyoxylate (R00472, EC 2.3.3.9). Catalysed by malate synthase: RLEG12_31540.
Step 6: (S)-Malate <=> Oxaloacetate. (S)-Malate + NAD+ <=> Oxaloacetate + NADH + H+ (R00342, EC 1.1.1.37). Catalysed by malate dehydrogenase: RLEG12_29865.

Propanoyl-CoA metabolism, propanoyl-CoA => succinyl-CoA (module M00741, complete in this genome):
Step 1: Propanoyl-CoA => (S)-Methylmalonyl-CoA. ATP + Propanoyl-CoA + HCO3- <=> ADP + Orthophosphate + (S)-Methylmalonyl-CoA (R01859, EC 6.4.1.3). Catalysed by propionyl-CoA carboxylase alpha subunit: RLEG12_20680; propionyl-CoA carboxylase beta subunit: RLEG12_20710.
Step 2: (S)-Methylmalonyl-CoA => (R)-Methylmalonyl-CoA. (R)-Methylmalonyl-CoA <=> (S)-Methylmalonyl-CoA (R02765, EC 5.1.99.1). Catalysed by methylmalonyl-CoA/ethylmalonyl-CoA epimerase: RLEG12_17465.
Step 3: (R)-Methylmalonyl-CoA <=> Succinyl-CoA (R00833, EC 5.4.99.2). Catalysed by methylmalonyl-CoA mutase: RLEG12_06835.

Further reactions:
- Acetyl-CoA => Acetoacetyl-CoA. 2 Acetyl-CoA <=> CoA + Acetoacetyl-CoA (R00238, EC 2.3.1.9). Catalysed by acetyl-CoA C-acetyltransferase: RLEG12_05195, RLEG12_06280, RLEG12_12395, RLEG12_30705.
- Acetoacetyl-CoA => (R)-3-Hydroxybutanoyl-CoA. (R)-3-Hydroxybutanoyl-CoA + NADP+ <=> Acetoacetyl-CoA + NADPH + H+ (R01977, EC 1.1.1.36). Catalysed by acetoacetyl-CoA reductase: RLEG12_30700.
- (2S)-Ethylmalonyl-CoA <=> (2R)-Ethylmalonyl-CoA (R09979, EC 5.1.99.1). Catalysed by methylmalonyl-CoA/ethylmalonyl-CoA epimerase: RLEG12_17465.
- 2-Phosphoglycolate => Glycolate. 2-Phosphoglycolate + H2O <=> Glycolate + Orthophosphate (R01334, EC 3.1.3.18). Catalysed by phosphoglycolate phosphatase: RLEG12_13820, RLEG12_20725, RLEG12_21500.
- Glycolate + Oxygen <=> Glyoxylate + Hydrogen peroxide (R00475, EC 1.1.3.15). Catalysed by glycolate dehydrogenase FAD-linked subunit: RLEG12_13640; glycolate dehydrogenase FAD-binding subunit: RLEG12_13645; glycolate dehydrogenase iron-sulfur subunit: RLEG12_13650.
- Hydrogen peroxide => Oxygen. 2 Hydrogen peroxide <=> Oxygen + 2 H2O (R00009, EC 1.11.1.6). Catalysed by catalase: RLEG12_18480.
- Glycine => L-Serine. 5,10-Methylenetetrahydrofolate + Glycine + H2O <=> Tetrahydrofolate + L-Serine (R00945, EC 2.1.2.1). Catalysed by glycine hydroxymethyltransferase: RLEG12_16930.
- Hydroxypyruvate => D-Glycerate. D-Glycerate + NAD+ <=> Hydroxypyruvate + NADH + H+ (R01388, EC 1.1.1.26, 1.1.1.81). Catalysed by glyoxylate reductase: RLEG12_32010; glyoxylate/hydroxypyruvate reductase: RLEG12_05275, RLEG12_08615, RLEG12_09655, RLEG12_32230.
- Hydroxypyruvate => D-Glycerate. D-Glycerate + NADP+ <=> Hydroxypyruvate + NADPH + H+ (R01392, EC 1.1.1.79, 1.1.1.81). Catalysed by glyoxylate/hydroxypyruvate reductase: RLEG12_05275, RLEG12_08615, RLEG12_09655, RLEG12_32230.
- Glycine => Ammonia. Glycine + Tetrahydrofolate + NAD+ <=> 5,10-Methylenetetrahydrofolate + Ammonia + CO2 + NADH + H+ (R01221, EC 1.4.1.27). Catalysed by glycine cleavage system P protein (glycine dehydrogenase): RLEG12_20770; dihydrolipoyl dehydrogenase: RLEG12_05220, RLEG12_19520, RLEG12_29810; glycine cleavage system T protein (aminomethyltransferase): RLEG12_20760; glycine cleavage system H protein: RLEG12_20765.
- Formate <=> CO2. Formate + NAD+ <=> H+ + CO2 + NADH (R00519, EC 1.17.1.9). Catalysed by formate dehydrogenase major subunit: RLEG12_29625; formate dehydrogenase iron-sulfur subunit: RLEG12_29630; formate dehydrogenase subunit delta: RLEG12_29615; formate dehydrogenase subunit gamma: RLEG12_29635.
- Glycolate <=> Glyoxylate. Glycolate + NADP+ <=> Glyoxylate + NADPH + H+ (R00465, EC 1.1.1.79). Catalysed by glyoxylate/hydroxypyruvate reductase: RLEG12_05275, RLEG12_08615, RLEG12_09655, RLEG12_32230.
- Glycolate => Glyoxylate. Glycolate + Acceptor <=> Glyoxylate + Reduced acceptor (R00476, EC 1.1.99.14). Catalysed by glycolate dehydrogenase FAD-linked subunit: RLEG12_13640; glycolate dehydrogenase FAD-binding subunit: RLEG12_13645; glycolate dehydrogenase iron-sulfur subunit: RLEG12_13650.
- Glycolate <=> Glyoxylate. Glycolate + NAD+ <=> Glyoxylate + NADH + H+ (R00717, EC 1.1.1.26). Catalysed by glyoxylate reductase: RLEG12_32010.
- L-Glutamate => L-Glutamine. ATP + L-Glutamate + Ammonia <=> ADP + Orthophosphate + L-Glutamine (R00253, EC 6.3.1.2). Catalysed by glutamine synthetase: RLEG12_01965, RLEG12_13195, RLEG12_16105, glnA (RLEG12_20005), RLEG12_24280, RLEG12_25450.
- Hydroxypyruvate <=> 2-Hydroxy-3-oxopropanoate (R01394, EC 5.3.1.22). Catalysed by hydroxypyruvate isomerase: RLEG12_26855.
- D-Glycerate <=> 2-Hydroxy-3-oxopropanoate. D-Glycerate + NAD+ <=> 2-Hydroxy-3-oxopropanoate + NADH + H+ (R01745, EC 1.1.1.60). Catalysed by 2-hydroxy-3-oxopropionate reductase: RLEG12_26760.
- D-Glycerate <=> 2-Hydroxy-3-oxopropanoate. D-Glycerate + NADP+ <=> 2-Hydroxy-3-oxopropanoate + NADPH + H+ (R01747, EC 1.1.1.60). Catalysed by 2-hydroxy-3-oxopropionate reductase: RLEG12_26760.
- D-Glycerate => 2-Phospho-D-glycerate. D-Glycerate + ATP <=> 2-Phospho-D-glycerate + ADP (R08572, EC 2.7.1.165). Catalysed by glycerate 2-kinase: RLEG12_18455.
- Acetate => Acetyl-CoA. ATP + Acetate + CoA <=> AMP + Diphosphate + Acetyl-CoA (R00235, EC 6.2.1.1). Catalysed by acetyl-CoA synthetase: RLEG12_09890, RLEG12_29140, RLEG12_31200.
- 4-Hydroxy-2-oxoglutarate <=> Pyruvate + Glyoxylate (R00470, EC 4.1.3.42). Catalysed by 2-dehydro-3-deoxyphosphogluconate aldolase / (4S)-4-hydroxy-2-oxoglutarate aldolase: RLEG12_28390.
- N-Formylderivatives => Formate. N-Formyl-L-glutamate + H2O <=> Formate + L-Glutamate (R00525, EC 3.5.1.68). Catalysed by N-formylglutamate deformylase: RLEG12_03425.
- N-Formylderivatives => Formate. 10-Formyltetrahydrofolate + H2O <=> Formate + Tetrahydrofolate (R00944, EC 3.5.1.10). Catalysed by formyltetrahydrofolate deformylase: purU (RLEG12_01970), purU (RLEG12_32450).
- meso-Tartaric acid <=> 2-Hydroxy-3-oxosuccinate. meso-Tartaric acid + NAD+ <=> 2-Hydroxy-3-oxosuccinate + NADH + H+ (R02545, EC 1.1.1.93). Catalysed by tartrate dehydrogenase/decarboxylase / D-malate dehydrogenase: RLEG12_06310, RLEG12_08600, RLEG12_11215.
- (R,R)-Tartaric acid <=> 2-Hydroxy-3-oxosuccinate. (R,R)-Tartaric acid + NAD+ <=> 2-Hydroxy-3-oxosuccinate + NADH + H+ (R06180, EC 1.1.1.93). Catalysed by tartrate dehydrogenase/decarboxylase / D-malate dehydrogenase: RLEG12_06310, RLEG12_08600, RLEG12_11215.

Compounds on the reference map, across all species:
Oxygen; CO2; Ammonia; Pyruvate; Acetyl-CoA; L-Glutamate; 2-Oxoglutarate; Hydrogen peroxide; Acetate; Oxaloacetate; Glycine; Succinate; Glyoxylate; Formate; L-Glutamine; L-Serine; Succinyl-CoA; Propanoyl-CoA; Glycerone phosphate; Butanoyl-CoA; (S)-Malate; Citrate; Glycolate; Hydroxypyruvate; 3-Phospho-D-glycerate; Oxalate; D-Glycerate; Glycolaldehyde; Isocitrate; Oxalyl-CoA; Acetoacetyl-CoA; cis-Aconitate; meso-Tartaric acid; 2-Phospho-D-glycerate; (S)-Methylmalonyl-CoA; Formyl-CoA; Crotonoyl-CoA; Pentanoyl-CoA; (R,R)-Tartaric acid; Dihydroxyfumarate; 2-Phosphoglycolate; 4-Hydroxy-2-oxoglutarate; 2-Hydroxy-3-oxopropanoate; D-Ribulose 1,5-bisphosphate; (R)-Methylmalonyl-CoA; Ethylene glycol; Mesaconate; 3-Ethylmalate; 3-Oxalomalate; 3-Propylmalate; Formyl phosphate; 2-Hydroxy-3-oxoadipate; 2-Hydroxy-3-oxosuccinate; trans-2,3-Epoxysuccinate; (R)-3-Hydroxybutanoyl-CoA; L-threo-3-Methylaspartate; L-Malyl-CoA; L-erythro-3-Methylmalyl-CoA; 2-Methylfumaryl-CoA; N-Formylderivatives; (2S)-Ethylmalonyl-CoA; (2S)-Methylsuccinyl-CoA; (2R)-Ethylmalonyl-CoA; D-Ribulose 1-phosphate

Modules complete in this genome:
- Glyoxylate cycle (M00012)
- Propanoyl-CoA metabolism, propanoyl-CoA => succinyl-CoA (M00741)
- Glycine cleavage system (M00621)

Related pathways:
- Glycolysis / Gluconeogenesis; Citrate cycle (TCA cycle); Pentose phosphate pathway; Ascorbate and aldarate metabolism; Fatty acid degradation; Purine metabolism; Alanine, aspartate and glutamate metabolism; Glycine, serine and threonine metabolism; Pyruvate metabolism; Carbon fixation by Calvin cycle; Vitamin B6 metabolism; Nitrogen metabolism
